Pathway: Steroid hormone biosynthesis - Leptosomus discolor (cuckoo roller)
KEGG pathway ldi00140
Organism: Leptosomus discolor (cuckoo roller) (Eukaryotes > Animals > Birds > other Telluraves)
Genes are placed on KEGG's reference pathway by orthology. The organism may not use every step.
Class: Metabolism > Lipid metabolism

Steroid hormones derived from cholesterol are a class of biologically active compounds in vertebrates. The cholesterol side-chain cleavage enzyme CYP11A1 catalyzes conversion of cholesterol, a C27 compound, to the first C21 steroid, pregnenolone, which is converted by a bifunctional enzyme complex to the gestagen hormone, progesterone. Pregnenolone and progesterone are the starting materials for the three groups of steroids: C21 steroids of glucocorticoids and mineralocorticoids, C19 steroids of androgens, and C18 steroids of estrogens. (i) Progesterone is converted by hydroxylations at carbons 21 and 11 to corticosterone, which is further modified by hydroxylation and oxydoreduction at carbon 18 to yield aldosterone, a mineralcorticoid. Cortisol, the main glucocorticoid, is formed from 17alpha-hydroxyprogesterone with 11-deoxycortisol as an intermediate. (ii) Male hormone testosterone is formed from pregnenolone by two pathways, delta5 pathway via dehydroepiandrosterone and delta4 pathway via androstenedione. The enzyme CYP17A1 is responsible for the 17,20 lyase and 17alpha-hydroxylase activities in respective pathways. (iii) Female hormones estrone and estradiol are formed from testosterone and 4-androstene-3,17-dione by oxidative removal of the C19 methyl group and subsequent aromatization of ring A. In addition to these three groups, recent studies show that there is another group, termed neurosteroids, synthesized in the brain rather than the peripheral endocrine gland.

Steroid hormone biosynthesis, cholesterol => pregnenolone => progesterone (module M00107, complete in this genome):
1) Cholesterol => 20alpha-Hydroxycholesterol. Cholesterol + Oxygen + 2 H+ + 2 Reduced adrenal ferredoxin <=> 20alpha-Hydroxycholesterol + H2O + 2 Oxidized adrenal ferredoxin (R01454, EC 1.14.15.6). Catalysed by cholesterol monooxygenase (side-chain-cleaving): CYP11A1 (104349946).
2) 20alpha-Hydroxycholesterol => 20alpha,22beta-Dihydroxycholesterol. 20alpha-Hydroxycholesterol + Oxygen + 2 Reduced adrenal ferredoxin + 2 H+ <=> 20alpha,22beta-Dihydroxycholesterol + H2O + 2 Oxidized adrenal ferredoxin (R04854, EC 1.14.15.6). Catalysed by cholesterol monooxygenase (side-chain-cleaving): CYP11A1.
3) From the substrate of step 1: Cholesterol => 22(R)-Hydroxycholesterol. Cholesterol + Oxygen + 2 Reduced adrenal ferredoxin + 2 H+ <=> 22(R)-Hydroxycholesterol + H2O + 2 Oxidized adrenal ferredoxin (R02723, EC 1.14.15.6). Catalysed by cholesterol monooxygenase (side-chain-cleaving): CYP11A1.
4) 22(R)-Hydroxycholesterol => 20alpha,22beta-Dihydroxycholesterol. 22(R)-Hydroxycholesterol + Oxygen + 2 Reduced adrenal ferredoxin + 2 H+ <=> 20alpha,22beta-Dihydroxycholesterol + H2O + 2 Oxidized adrenal ferredoxin (R04855, EC 1.14.15.6). Catalysed by cholesterol monooxygenase (side-chain-cleaving): CYP11A1.
5) 20alpha,22beta-Dihydroxycholesterol => Pregnenolone. 20alpha,22beta-Dihydroxycholesterol + Oxygen + 2 Reduced adrenal ferredoxin + 2 H+ <=> 4-Methylpentanal + Pregnenolone + 2 H2O + 2 Oxidized adrenal ferredoxin (R03933, EC 1.14.15.6). Catalysed by cholesterol monooxygenase (side-chain-cleaving): CYP11A1.
6) Pregnenolone <=> Progesterone. Pregnenolone + NAD+ <=> Progesterone + NADH + H+ (R02216, EC 1.1.1.145, 5.3.3.1). Catalysed by 3beta-hydroxy-Delta5-steroid dehydrogenase / steroid Delta-isomerase: 104351289.

C19/C18-Steroid hormone biosynthesis, pregnenolone => androstenedione => estrone (module M00110, complete in this genome):
1) Pregnenolone => 17alpha-Hydroxypregnenolone. Pregnenolone + [Reduced NADPH---hemoprotein reductase] + Oxygen <=> 17alpha-Hydroxypregnenolone + [Oxidized NADPH---hemoprotein reductase] + H2O (R03783, EC 1.14.14.19). Catalysed by steroid 17alpha-monooxygenase / 17alpha-hydroxyprogesterone deacetylase: CYP17A1 (104355067).
2) 17alpha-Hydroxypregnenolone => Dehydroepiandrosterone. 17alpha-Hydroxypregnenolone + [Reduced NADPH---hemoprotein reductase] + Oxygen <=> Dehydroepiandrosterone + Acetate + [Oxidized NADPH---hemoprotein reductase] + H2O (R08517, EC 1.14.14.32). Catalysed by steroid 17alpha-monooxygenase / 17alpha-hydroxyprogesterone deacetylase: CYP17A1.
3) Dehydroepiandrosterone => Androstenedione. Dehydroepiandrosterone + NAD+ <=> Androstenedione + NADH + H+ (R01837, EC 1.1.1.145, 5.3.3.1). Catalysed by 3beta-hydroxy-Delta5-steroid dehydrogenase / steroid Delta-isomerase: 104351289.
4) Androstenedione => 19-Hydroxyandrost-4-ene-3,17-dione. Androstenedione + [Reduced NADPH---hemoprotein reductase] + Oxygen <=> 19-Hydroxyandrost-4-ene-3,17-dione + [Oxidized NADPH---hemoprotein reductase] + H2O (R01840, EC 1.14.14.14). Catalysed by aromatase: CYP19A1 (104351247).
5) 19-Hydroxyandrost-4-ene-3,17-dione => 19-Oxoandrost-4-ene-3,17-dione. 19-Hydroxyandrost-4-ene-3,17-dione + [Reduced NADPH---hemoprotein reductase] + Oxygen <=> 19-Oxoandrost-4-ene-3,17-dione + [Oxidized NADPH---hemoprotein reductase] + 2 H2O (R04759, EC 1.14.14.14). Catalysed by aromatase: CYP19A1.
6) 19-Oxoandrost-4-ene-3,17-dione => Estrone. 19-Oxoandrost-4-ene-3,17-dione + Oxygen + [Reduced NADPH---hemoprotein reductase] <=> Estrone + Formate + [Oxidized NADPH---hemoprotein reductase] + H2O (R02351, EC 1.14.14.14). Catalysed by aromatase: CYP19A1.

C19-Steroid hormone biosynthesis, pregnenolone => testosterone => dihydrotestosterone (module M00976, complete in this genome):
1) Pregnenolone => 17alpha-Hydroxypregnenolone. Reaction R03783 (CYP17A1), as in step 1 of module M00110.
2) 17alpha-Hydroxypregnenolone => Dehydroepiandrosterone. Reaction R08517 (CYP17A1), as in step 2 of module M00110.
3) Dehydroepiandrosterone => Androstenedione. Reaction R01837 (104351289), as in step 3 of module M00110.
4) Androstenedione <=> Testosterone. Testosterone + NAD+ <=> Androstenedione + NADH + H+ (R01836, EC 1.1.1.239). Catalysed by 17beta-estradiol 17-dehydrogenase / 3alpha(17beta)-hydroxysteroid dehydrogenase (NAD+): HSD17B2 (104344058). Alternatively: Testosterone + NADP+ <=> Androstenedione + NADPH + H+ (R01838, EC 1.1.1.64). Catalysed by testosterone 17beta-dehydrogenase (NADP+): HSD17B3 (104344387).
5) Testosterone => Dihydrotestosterone. Dihydrotestosterone + NADP+ <=> Testosterone + NADPH + H+ (R02497, EC 1.3.1.22). Catalysed by 3-oxo-5-alpha-steroid 4-dehydrogenase 1: SRD5A1 (104344034); 3-oxo-5-alpha-steroid 4-dehydrogenase 2: SRD5A2 (104345381); 3-oxo-5-alpha-steroid 4-dehydrogenase 3 / polyprenol reductase: SRD5A3 (104341202).

C19-Steroid hormone biosynthesis (androgen backdoor pathway), pregnenolone => androsterone => dihydrotestosterone (module M00977, partly present):
1) Pregnenolone => 17alpha-Hydroxypregnenolone. Reaction R03783 (CYP17A1), as in step 1 of module M00110.
2) 17alpha-Hydroxypregnenolone <=> 17alpha-Hydroxyprogesterone. 17alpha-Hydroxypregnenolone + NAD+ <=> 17alpha-Hydroxyprogesterone + NADH + H+ (R03327, EC 1.1.1.145, 5.3.3.1). Catalysed by 3beta-hydroxy-Delta5-steroid dehydrogenase / steroid Delta-isomerase: 104351289.
3) 17alpha-Hydroxyprogesterone => 5alpha-Pregnan-17alpha-ol-3,20-dione. 5alpha-Pregnan-17alpha-ol-3,20-dione + NADP+ <=> 17alpha-Hydroxyprogesterone + NADPH + H+ (R13215, EC 1.3.1.22). Catalysed by 3-oxo-5-alpha-steroid 4-dehydrogenase 1: SRD5A1.
4) 5alpha-Pregnan-17alpha-ol-3,20-dione => 5alpha-Pregnane-3alpha,17alpha-diol-20-one. Reaction R13216 or R13217. No gene is listed for this step.
5) 5alpha-Pregnane-3alpha,17alpha-diol-20-one => Androsterone. 5alpha-Pregnane-3alpha,17alpha-diol-20-one + [Reduced NADPH---hemoprotein reductase] + Oxygen <=> Androsterone + Acetate + [Oxidized NADPH---hemoprotein reductase] + H2O (R13218, EC 1.14.14.32). Catalysed by steroid 17alpha-monooxygenase / 17alpha-hydroxyprogesterone deacetylase: CYP17A1.
6) Androsterone => Androstan-3alpha,17beta-diol. Androstan-3alpha,17beta-diol + NAD+ <=> Androsterone + NADH + H+ (R13039, EC 1.1.1.-). Catalysed by hydroxysteroid 17beta dehydrogenase 11: HSD17B11 (104349842). Alternatively: Androsterone + NADPH + H+ <=> Androstan-3alpha,17beta-diol + NADP+ (R13219, EC 1.1.1.64). Catalysed by testosterone 17beta-dehydrogenase (NADP+): HSD17B3.
7) Androstan-3alpha,17beta-diol => Dihydrotestosterone. Reaction R04330 or R08963. No gene is listed for this step.

C21-Steroid hormone biosynthesis, progesterone => cortisol/cortisone (module M00109, partly present):
1) Progesterone => 17alpha-Hydroxyprogesterone. Progesterone + [Reduced NADPH---hemoprotein reductase] + Oxygen <=> 17alpha-Hydroxyprogesterone + [Oxidized NADPH---hemoprotein reductase] + H2O (R02211, EC 1.14.14.19). Catalysed by steroid 17alpha-monooxygenase / 17alpha-hydroxyprogesterone deacetylase: CYP17A1.
2) 17alpha-Hydroxyprogesterone => 11-Deoxycortisol. Reaction R03326. No gene is listed for this step.
3) 11-Deoxycortisol => Cortisol. Reaction R02843. No gene is listed for this step.
4) Cortisol => Cortisone. Cortisol + NAD+ <=> Cortisone + NADH + H+ (R02834, EC 1.1.1.-). Catalysed by corticosteroid 11-beta-dehydrogenase isozyme 2: HSD11B2 (104343713). Alternatively: Cortisol + NADP+ <=> Cortisone + NADPH + H+ (R02836, EC 1.1.1.146). Catalysed by corticosteroid 11-beta-dehydrogenase isozyme 1: HSD11B1 (104342589), 104350353, HSD11B1L (104341210).

Further reactions:
* 21-Hydroxypregnenolone => 11-Deoxycorticosterone. 21-Hydroxypregnenolone + NAD+ <=> 11-Deoxycorticosterone + NADH + H+ (R04163, EC 1.1.1.145, 5.3.3.1). Catalysed by 3beta-hydroxy-Delta5-steroid dehydrogenase / steroid Delta-isomerase: 104351289.
* 11-Deoxycorticosterone => 5alpha-Dihydrodeoxycorticosterone. 11-Deoxycorticosterone + NADPH + H+ <=> 5alpha-Dihydrodeoxycorticosterone + NADP+ (R08954, EC 1.3.1.22). Catalysed by 3-oxo-5-alpha-steroid 4-dehydrogenase 1: SRD5A1; 3-oxo-5-alpha-steroid 4-dehydrogenase 2: SRD5A2; 3-oxo-5-alpha-steroid 4-dehydrogenase 3 / polyprenol reductase: SRD5A3.
* Pregnenolone => 3beta-Hydroxypregn-5-en-20-one sulfate. Pregnenolone + Sulfate <=> 3beta-Hydroxypregn-5-en-20-one sulfate + H2O (R08942, EC 3.1.6.2). Catalysed by steryl-sulfatase: STS (104345834).
* Pregnenolone => 7alpha-Hydroxypregnenolone. Pregnenolone + NADPH + H+ + Oxygen <=> 7alpha-Hydroxypregnenolone + NADP+ + H2O (R08943, EC 1.14.14.29). Catalysed by 25/26-hydroxycholesterol 7alpha-hydroxylase: 104349302.
* Pregnenolone => 3beta-Hydroxypregn-5-en-20-one sulfate. Pregnenolone + 3'-Phosphoadenylyl sulfate <=> 3beta-Hydroxypregn-5-en-20-one sulfate + Adenosine 3',5'-bisphosphate (R08978, EC 2.8.2.2). Catalysed by alcohol sulfotransferase: SULT2B1 (104349876).
* 17alpha,21-Dihydroxypregnenolone => 11-Deoxycortisol. 11-Deoxycortisol + H+ + NADH <=> 17alpha,21-Dihydroxypregnenolone + NAD+ (R04849, EC 1.1.1.145, 5.3.3.1). Catalysed by 3beta-hydroxy-Delta5-steroid dehydrogenase / steroid Delta-isomerase: 104351289.
* 11beta,17alpha,21-Trihydroxypregnenolone => Cortisol. Cortisol + H+ + NADH <=> 11beta,17alpha,21-Trihydroxypregnenolone + NAD+ (R02840, EC 1.1.1.145, 5.3.3.1). Catalysed by 3beta-hydroxy-Delta5-steroid dehydrogenase / steroid Delta-isomerase: 104351289.
* Cortisol => Dihydrocortisol. Dihydrocortisol + NADP+ <=> Cortisol + NADPH + H+ (R02841, EC 1.3.1.3). Catalysed by 3-oxo-5-beta-steroid 4-dehydrogenase: AKR1D1 (104349543).
* 11beta-Hydroxyandrost-4-ene-3,17-dione => Adrenosterone. 11beta-Hydroxyandrost-4-ene-3,17-dione + NADP+ <=> Adrenosterone + NADPH + H+ (R04758, EC 1.1.1.146). Catalysed by corticosteroid 11-beta-dehydrogenase isozyme 1: HSD11B1, 104350353, HSD11B1L.
* 11beta-Hydroxyandrost-4-ene-3,17-dione => 11beta,17beta-Dihydroxy-4-androsten-3-one. 11beta,17beta-Dihydroxy-4-androsten-3-one + NAD+ <=> 11beta-Hydroxyandrost-4-ene-3,17-dione + NADH + H+ (R08945, EC 1.1.1.62). Catalysed by 17beta-estradiol 17-dehydrogenase / very-long-chain 3-oxoacyl-CoA reductase: HSD17B12 (104355071); 17beta-estradiol 17-dehydrogenase / 3alpha(17beta)-hydroxysteroid dehydrogenase (NAD+): HSD17B2; 17beta-estradiol 17-dehydrogenase / 3beta-hydroxysteroid 3-dehydrogenase: HSD17B7 (104340165).
* 11beta-Hydroxyandrost-4-ene-3,17-dione => 11beta,17beta-Dihydroxy-4-androsten-3-one. 11beta,17beta-Dihydroxy-4-androsten-3-one + NADP+ <=> 11beta-Hydroxyandrost-4-ene-3,17-dione + NADPH + H+ (R08980, EC 1.1.1.62). Catalysed by 17beta-estradiol 17-dehydrogenase / very-long-chain 3-oxoacyl-CoA reductase: HSD17B12; 17beta-estradiol 17-dehydrogenase / 3alpha(17beta)-hydroxysteroid dehydrogenase (NAD+): HSD17B2; 17beta-estradiol 17-dehydrogenase / 3beta-hydroxysteroid 3-dehydrogenase: HSD17B7.
* 21-Deoxycortisol => 11beta-Hydroxyandrost-4-ene-3,17-dione. 21-Deoxycortisol + [Reduced NADPH---hemoprotein reductase] + Oxygen <=> 11beta-Hydroxyandrost-4-ene-3,17-dione + Acetate + [Oxidized NADPH---hemoprotein reductase] + H2O (R13460, EC 1.14.14.32). Catalysed by steroid 17alpha-monooxygenase / 17alpha-hydroxyprogesterone deacetylase: CYP17A1.
* 17alpha-Hydroxyprogesterone => Androstenedione. 17alpha-Hydroxyprogesterone + [Reduced NADPH---hemoprotein reductase] + Oxygen <=> Androstenedione + Acetate + [Oxidized NADPH---hemoprotein reductase] + H2O (R08518, EC 1.14.14.32). Catalysed by steroid 17alpha-monooxygenase / 17alpha-hydroxyprogesterone deacetylase: CYP17A1.
* Androstenedione => 5beta-Androstane-3,17-dione. 5beta-Androstane-3,17-dione + NADP+ <=> H+ + NADPH + Androstenedione (R01835, EC 1.3.1.3). Catalysed by 3-oxo-5-beta-steroid 4-dehydrogenase: AKR1D1.
* Etiocholanolone => Etiocholan-3alpha-ol-17-one 3-glucuronide. Etiocholanolone + UDP-glucuronate <=> Etiocholan-3alpha-ol-17-one 3-glucuronide + UDP (R04352, EC 2.4.1.17). Catalysed by glucuronosyltransferase: 104345904, 104345905, 104347211, 104347214, 104352703, UGT2A2 (104345263).
* Androstenedione => 5alpha-Androstane-3,17-dione. 5alpha-Androstane-3,17-dione + NADP+ <=> Androstenedione + NADPH + H+ (R10242, EC 1.3.1.22). Catalysed by 3-oxo-5-alpha-steroid 4-dehydrogenase 1: SRD5A1; 3-oxo-5-alpha-steroid 4-dehydrogenase 2: SRD5A2; 3-oxo-5-alpha-steroid 4-dehydrogenase 3 / polyprenol reductase: SRD5A3.
* Androsterone => Androsterone glucuronide. Androsterone + UDP-glucuronate <=> Androsterone glucuronide + UDP (R02478, EC 2.4.1.17). Catalysed by glucuronosyltransferase: 104345904, 104345905, 104347211, 104347214, 104352703, UGT2A2.
* 5alpha-Androstane-3,17-dione => Dihydrotestosterone. 5alpha-Androstane-3,17-dione + NADPH + H+ <=> Dihydrotestosterone + NADP+ (R13220, EC 1.1.1.64). Catalysed by testosterone 17beta-dehydrogenase (NADP+): HSD17B3.
* Cholesterol => Cholesterol sulfate. Cholesterol + Sulfate <=> Cholesterol sulfate + H2O (R08941, EC 3.1.6.2). Catalysed by steryl-sulfatase: STS.
* Cholesterol => Cholesterol sulfate. Cholesterol + 3'-Phosphoadenylyl sulfate <=> Cholesterol sulfate + Adenosine 3',5'-bisphosphate (R08977, EC 2.8.2.2). Catalysed by alcohol sulfotransferase: SULT2B1.
* 20alpha-Hydroxycholesterol => 17alpha,20alpha-Dihydroxycholesterol. 20alpha-Hydroxycholesterol + [Reduced NADPH---hemoprotein reductase] + Oxygen <=> 17alpha,20alpha-Dihydroxycholesterol + [Oxidized NADPH---hemoprotein reductase] + H2O (R04853, EC 1.14.14.19). Catalysed by steroid 17alpha-monooxygenase / 17alpha-hydroxyprogesterone deacetylase: CYP17A1.
* 17alpha,20alpha-Dihydroxycholesterol => 4-Methylpentanal + 17alpha-Hydroxypregnenolone. 17alpha,20alpha-Dihydroxycholesterol + 2 Oxygen + 4 H+ + 4 Reduced adrenal ferredoxin <=> 17alpha-Hydroxypregnenolone + 4-Methylpentanal + 3 H2O + 4 Oxidized adrenal ferredoxin (R04676, EC 1.14.15.6). Catalysed by cholesterol monooxygenase (side-chain-cleaving): CYP11A1.
* Progesterone => 5alpha-Pregnane-3,20-dione. 5alpha-Pregnane-3,20-dione + NADP+ <=> Progesterone + NADPH + H+ (R02208, EC 1.3.1.22). Catalysed by 3-oxo-5-alpha-steroid 4-dehydrogenase 1: SRD5A1; 3-oxo-5-alpha-steroid 4-dehydrogenase 2: SRD5A2; 3-oxo-5-alpha-steroid 4-dehydrogenase 3 / polyprenol reductase: SRD5A3.
* Allopregnanolone => 5alpha-Pregnane-3alpha,17alpha-diol-20-one. Allopregnanolone + [Reduced NADPH---hemoprotein reductase] + Oxygen <=> 5alpha-Pregnane-3alpha,17alpha-diol-20-one + [Oxidized NADPH---hemoprotein reductase] + H2O (R13213, EC 1.14.14.19). Catalysed by steroid 17alpha-monooxygenase / 17alpha-hydroxyprogesterone deacetylase: CYP17A1.
* 5alpha-Pregnane-3,20-dione => 5alpha-Pregnan-17alpha-ol-3,20-dione. 5alpha-Pregnane-3,20-dione + [Reduced NADPH---hemoprotein reductase] + Oxygen <=> 5alpha-Pregnan-17alpha-ol-3,20-dione + [Oxidized NADPH---hemoprotein reductase] + H2O (R13212, EC 1.14.14.19). Catalysed by steroid 17alpha-monooxygenase / 17alpha-hydroxyprogesterone deacetylase: CYP17A1.
* Progesterone <=> 5beta-Pregnane-3,20-dione. 5beta-Pregnane-3,20-dione + Acceptor <=> Progesterone + Reduced acceptor (R02215, EC 1.3.99.6). Catalysed by 3-oxo-5-beta-steroid 4-dehydrogenase: AKR1D1.
* Corticosterone => 11-Dehydrocorticosterone. Corticosterone + NAD+ <=> 11-Dehydrocorticosterone + NADH + H+ (R03847, EC 1.1.1.-). Catalysed by corticosteroid 11-beta-dehydrogenase isozyme 2: HSD11B2.
* Corticosterone => 11-Dehydrocorticosterone. Corticosterone + NADP+ <=> 11-Dehydrocorticosterone + NADPH + H+ (R03848, EC 1.1.1.146). Catalysed by corticosteroid 11-beta-dehydrogenase isozyme 1: HSD11B1, 104350353, HSD11B1L.
* 11beta-Hydroxyprogesterone => 21-Deoxycortisol. 21-Deoxycortisol + [Oxidized NADPH---hemoprotein reductase] + H2O <=> 11beta-Hydroxyprogesterone + [Reduced NADPH---hemoprotein reductase] + Oxygen (R04852, EC 1.14.14.19). Catalysed by steroid 17alpha-monooxygenase / 17alpha-hydroxyprogesterone deacetylase: CYP17A1.
* Progesterone => 5beta-Pregnane-3,20-dione. Progesterone + NADPH + H+ <=> 5beta-Pregnane-3,20-dione + NADP+ (R02219, EC 1.3.1.3). Catalysed by 3-oxo-5-beta-steroid 4-dehydrogenase: AKR1D1.
* Dehydroepiandrosterone => Dehydroepiandrosterone sulfate. 3'-Phosphoadenylyl sulfate + Dehydroepiandrosterone <=> Adenosine 3',5'-bisphosphate + Dehydroepiandrosterone sulfate (R03405, EC 2.8.2.2). Catalysed by alcohol sulfotransferase: SULT2B1.
* Dehydroepiandrosterone sulfate => Dehydroepiandrosterone. Dehydroepiandrosterone sulfate + H2O <=> Dehydroepiandrosterone + Sulfate (R03404, EC 3.1.6.2). Catalysed by steryl-sulfatase: STS.
* Androstenediol => Testosterone. Testosterone + H+ + NADH <=> Androstenediol + NAD+ (R02499, EC 1.1.1.145, 5.3.3.1). Catalysed by 3beta-hydroxy-Delta5-steroid dehydrogenase / steroid Delta-isomerase: 104351289.
* Testosterone => 5beta-Dihydrotestosterone. 5beta-Dihydrotestosterone + NADP+ <=> Testosterone + NADPH + H+ (R02498, EC 1.3.1.3). Catalysed by 3-oxo-5-beta-steroid 4-dehydrogenase: AKR1D1.
* Testosterone => 19-Hydroxytestosterone. Testosterone + [Reduced NADPH---hemoprotein reductase] + Oxygen <=> 19-Hydroxytestosterone + [Oxidized NADPH---hemoprotein reductase] + H2O (R02501, EC 1.14.14.14). Catalysed by aromatase: CYP19A1.
* 19-Hydroxytestosterone => 19-Oxotestosterone. 19-Hydroxytestosterone + [Reduced NADPH---hemoprotein reductase] + Oxygen <=> 19-Oxotestosterone + [Oxidized NADPH---hemoprotein reductase] + 2 H2O (R04761, EC 1.14.14.14). Catalysed by aromatase: CYP19A1.
* 19-Oxotestosterone => Estradiol-17beta. 19-Oxotestosterone + Oxygen + [Reduced NADPH---hemoprotein reductase] <=> Estradiol-17beta + Formate + [Oxidized NADPH---hemoprotein reductase] + H2O (R03087, EC 1.14.14.14). Catalysed by aromatase: CYP19A1.
* Estradiol-17beta <=> Estrone. Estradiol-17beta + NAD+ <=> Estrone + NADH + H+ (R02352, EC 1.1.1.62). Catalysed by 17beta-estradiol 17-dehydrogenase / very-long-chain 3-oxoacyl-CoA reductase: HSD17B12; 17beta-estradiol 17-dehydrogenase / 3alpha(17beta)-hydroxysteroid dehydrogenase (NAD+): HSD17B2; 17beta-estradiol 17-dehydrogenase / 3beta-hydroxysteroid 3-dehydrogenase: HSD17B7.
* 2-Hydroxyestrone => 2-Methoxyestrone. 2-Hydroxyestrone + S-Adenosyl-L-methionine <=> 2-Methoxyestrone + S-Adenosyl-L-homocysteine (R04762, EC 2.1.1.6). Catalysed by catechol O-methyltransferase: COMT (104353043).
* 2-Methoxyestrone => 2-Methoxyestrone 3-glucuronide. 2-Methoxyestrone + UDP-glucuronate <=> 2-Methoxyestrone 3-glucuronide + UDP (R04353, EC 2.4.1.17). Catalysed by glucuronosyltransferase: 104345904, 104345905, 104347211, 104347214, 104352703, UGT2A2.
* Estrone => 16alpha-Hydroxyestrone. Estrone + H+ + Oxygen + NADPH <=> 16alpha-Hydroxyestrone + NADP+ + H2O (R02356, EC 1.14.14.1). Catalysed by cytochrome P450 family 3 subfamily A: 104355107, 104355108.
* Estrone => Estrone glucuronide. Estrone + UDP-glucuronate <=> Estrone glucuronide + UDP (R02358, EC 2.4.1.17). Catalysed by glucuronosyltransferase: 104345904, 104345905, 104347211, 104347214, 104352703, UGT2A2.
* Estradiol-17beta <=> Estrone. Estradiol-17beta + NADP+ <=> Estrone + NADPH + H+ (R02353, EC 1.1.1.62). Catalysed by 17beta-estradiol 17-dehydrogenase / very-long-chain 3-oxoacyl-CoA reductase: HSD17B12; 17beta-estradiol 17-dehydrogenase / 3alpha(17beta)-hydroxysteroid dehydrogenase (NAD+): HSD17B2; 17beta-estradiol 17-dehydrogenase / 3beta-hydroxysteroid 3-dehydrogenase: HSD17B7.
* 2-Hydroxyestradiol => 2-Methoxy-17beta-estradiol. 2-Hydroxyestradiol + S-Adenosyl-L-methionine <=> 2-Methoxy-17beta-estradiol + S-Adenosyl-L-homocysteine (R04764, EC 2.1.1.6). Catalysed by catechol O-methyltransferase: COMT.
* 2-Methoxy-17beta-estradiol => 2-Methoxy-estradiol-17beta 3-glucuronide. 2-Methoxy-17beta-estradiol + UDP-glucuronate <=> 2-Methoxy-estradiol-17beta 3-glucuronide + UDP (R04354, EC 2.4.1.17). Catalysed by glucuronosyltransferase: 104345904, 104345905, 104347211, 104347214, 104352703, UGT2A2.
* Estriol <=> 16alpha-Hydroxyestrone. Estriol + NAD+ <=> 16alpha-Hydroxyestrone + NADH + H+ (R04681, EC 1.1.1.62). Catalysed by 17beta-estradiol 17-dehydrogenase / very-long-chain 3-oxoacyl-CoA reductase: HSD17B12; 17beta-estradiol 17-dehydrogenase / 3alpha(17beta)-hydroxysteroid dehydrogenase (NAD+): HSD17B2; 17beta-estradiol 17-dehydrogenase / 3beta-hydroxysteroid 3-dehydrogenase: HSD17B7.
* Estriol <=> 16alpha-Hydroxyestrone. Estriol + NADP+ <=> 16alpha-Hydroxyestrone + NADPH + H+ (R04682, EC 1.1.1.62). Catalysed by 17beta-estradiol 17-dehydrogenase / very-long-chain 3-oxoacyl-CoA reductase: HSD17B12; 17beta-estradiol 17-dehydrogenase / 3alpha(17beta)-hydroxysteroid dehydrogenase (NAD+): HSD17B2; 17beta-estradiol 17-dehydrogenase / 3beta-hydroxysteroid 3-dehydrogenase: HSD17B7.
* Estriol => 16-Glucuronide-estriol. UDP-glucuronate + Estriol <=> UDP + 16-Glucuronide-estriol (R04683, EC 2.4.1.17). Catalysed by glucuronosyltransferase: 104345904, 104345905, 104347211, 104347214, 104352703, UGT2A2.
* Estradiol-17beta => Estradiol-17beta 3-glucuronide. Estradiol-17beta + UDP-glucuronate <=> Estradiol-17beta 3-glucuronide + UDP (R03091, EC 2.4.1.17). Catalysed by glucuronosyltransferase: 104345904, 104345905, 104347211, 104347214, 104352703, UGT2A2.
* Testosterone => Testosterone glucuronide. Testosterone + UDP-glucuronate <=> Testosterone glucuronide + UDP (R02502, EC 2.4.1.17). Catalysed by glucuronosyltransferase: 104345904, 104345905, 104347211, 104347214, 104352703, UGT2A2.
* Dehydroepiandrosterone <=> 16alpha-Hydroxydehydroepiandrosterone. Dehydroepiandrosterone + H+ + Oxygen + NADPH <=> 16alpha-Hydroxydehydroepiandrosterone + NADP+ + H2O (R03408, EC 1.14.14.1). Catalysed by cytochrome P450 family 2 subfamily C: 104343172, 104353803; cytochrome P450 family 2 subfamily D: CYP2D6 (104351498); cytochrome P450 family 3 subfamily A: 104355107, 104355108.
* 16alpha-Hydroxydehydroepiandrosterone => 16alpha-Hydroxyandrost-4-ene-3,17-dione. 16alpha-Hydroxyandrost-4-ene-3,17-dione + H+ + NADH <=> 16alpha-Hydroxydehydroepiandrosterone + NAD+ (R04678, EC 1.1.1.145, 5.3.3.1). Catalysed by 3beta-hydroxy-Delta5-steroid dehydrogenase / steroid Delta-isomerase: 104351289.
* Dehydroepiandrosterone => 7alpha-Hydroxydehydroepiandrosterone. Dehydroepiandrosterone + Oxygen + [Reduced NADPH---hemoprotein reductase] <=> 7alpha-Hydroxydehydroepiandrosterone + [Oxidized NADPH---hemoprotein reductase] + H2O (R08961, EC 1.14.14.23). Catalysed by cholesterol 7alpha-monooxygenase: CYP7A1 (104353835).
* Aldosterone => 11beta,21-Dihydroxy-3,20-oxo-5beta-pregnan-18-al. 11beta,21-Dihydroxy-3,20-oxo-5beta-pregnan-18-al + NADP+ <=> Aldosterone + NADPH + H+ (R03713, EC 1.3.1.3). Catalysed by 3-oxo-5-beta-steroid 4-dehydrogenase: AKR1D1.
* Cortisone => 17alpha,21-Dihydroxy-5beta-pregnane-3,11,20-trione. 17alpha,21-Dihydroxy-5beta-pregnane-3,11,20-trione + NADP+ <=> Cortisone + NADPH + H+ (R02893, EC 1.3.1.3). Catalysed by 3-oxo-5-beta-steroid 4-dehydrogenase: AKR1D1.
* Tetrahydrocorticosterone => 3alpha,21-Dihydroxy-5beta-pregnane-11,20-dione. Tetrahydrocorticosterone + NADP+ <=> 3alpha,21-Dihydroxy-5beta-pregnane-11,20-dione + NADPH + H+ (R04840, EC 1.1.1.146). Catalysed by corticosteroid 11-beta-dehydrogenase isozyme 1: HSD11B1, 104350353, HSD11B1L.

Other genes on the map:
* DHRS11 (104343602): dehydrogenase/reductase SDR family member 11 [K22970; EC 1.1.1.62, 1.1.1.270]

Compounds on the reference map, across all species:
Cholesterol; Androstenedione; Progesterone; Estrone; Androsterone; Testosterone; 5alpha-Androstane-3,17-dione; Cortisol; Cortisone; Estradiol-17beta; 18-Hydroxycorticosterone; 17alpha-Hydroxyprogesterone; Dehydroepiandrosterone; Aldosterone; Pregnenolone; Corticosterone; 4-Methylpentanal; Estradiol-17alpha; Estrone 3-sulfate; 11-Deoxycorticosterone; 5alpha-Pregnane-3,20-dione; 11alpha-Hydroxyprogesterone; 5beta-Androstane-3,17-dione; Androstan-3alpha,17beta-diol; Dihydrotestosterone; 6beta-Hydroxy-17beta-estradiol; 20alpha-Hydroxy-4-pregnen-3-one; Androstenediol; Etiocholanolone; 17alpha,20alpha-Dihydroxypregn-4-en-3-one; Dehydroepiandrosterone sulfate; Testololactone; 17alpha-Hydroxypregnenolone; 16alpha-Hydroxydehydroepiandrosterone; 16alpha-Hydroxyandrost-4-ene-3,17-dione; Estriol; 11beta-Hydroxyandrost-4-ene-3,17-dione; Adrenosterone; 19-Hydroxyandrost-4-ene-3,17-dione; 7alpha-Hydroxytestosterone; 5beta-Dihydrotestosterone; 19-Hydroxytestosterone; 19-Oxotestosterone; 7alpha-Hydroxyandrost-4-ene-3,17-dione; 19-Oxoandrost-4-ene-3,17-dione; 2-Hydroxyestrone; 2-Methoxyestrone; 16alpha-Hydroxyestrone; 2-Hydroxyestradiol; 2-Methoxy-17beta-estradiol; 17alpha,21-Dihydroxy-5beta-pregnane-3,11,20-trione; Tetrahydrocortisone; Dihydrocortisol; Urocortisol; 11beta,21-Dihydroxy-3,20-oxo-5beta-pregnan-18-al; 3alpha,11beta,21-Trihydroxy-20-oxo-5beta-pregnan-18-al; 11beta,21-Dihydroxy-5beta-pregnane-3,20-dione; Tetrahydrocorticosterone; 21-Hydroxy-5beta-pregnane-3,11,20-trione; 3alpha,21-Dihydroxy-5beta-pregnane-11,20-dione; 5beta-Pregnane-3,20-dione; Pregnanolone; Cortolone; Cortol; 3alpha,20alpha,21-Trihydroxy-5beta-pregnan-11-one; Pregnanediol; 21-Hydroxypregnenolone; 17alpha,21-Dihydroxypregnenolone; 11-Deoxycortisol; 11beta,17alpha,21-Trihydroxypregnenolone; 11-Dehydrocorticosterone; 21-Deoxycortisol; 11beta-Hydroxyprogesterone; 17alpha,20alpha-Dihydroxycholesterol; 20alpha-Hydroxycholesterol; 20alpha,22beta-Dihydroxycholesterol; 22(R)-Hydroxycholesterol; Estradiol-17beta 3-glucuronide; 16-Glucuronide-estriol; Estradiol-17beta 3-sulfate; 2-Methoxyestrone 3-sulfate; 2-Methoxyestradiol-17beta 3-sulfate; 2-Methoxy-estradiol-17beta 3-glucuronide; 2-Methoxyestrone 3-glucuronide; Estrone glucuronide; Testosterone glucuronide; Androsterone glucuronide; Etiocholan-3alpha-ol-17-one 3-glucuronide; Allopregnanolone; Allotetrahydrodeoxycorticosterone; 7alpha-Hydroxypregnenolone; Aldosterone hemiacetal; 5alpha-Dihydrodeoxycorticosterone; 5alpha-Pregnan-20alpha-ol-3-one; 5alpha-Pregnane-3alpha,20alpha-diol; Cholesterol sulfate; 3beta-Hydroxypregn-5-en-20-one sulfate; 7alpha-Hydroxydehydroepiandrosterone; 11beta,17beta-Dihydroxy-4-androsten-3-one; 5alpha-Pregnan-17alpha-ol-3,20-dione; 5alpha-Pregnane-3alpha,17alpha-diol-20-one

Modules complete in this genome:
* Steroid hormone biosynthesis, cholesterol => pregnenolone => progesterone (M00107)
* C19/C18-Steroid hormone biosynthesis, pregnenolone => androstenedione => estrone (M00110)
* C19-Steroid hormone biosynthesis, pregnenolone => testosterone => dihydrotestosterone (M00976)

Related pathways:
* Steroid biosynthesis
